Glycolysis / Gluconeogenesis in Burkholderia vietnamiensis (strain G4 / LMG 22486)
Subsystem of Path2Models BMID000000141232, a genome-scale metabolic model of Burkholderia vietnamiensis (strain G4 / LMG 22486). It holds 41 reactions and 86 genes.
The model assigns no subsystems; reactions are grouped by the KEGG pathway of their KEGG reaction, so a group may be only a fragment of its pathway. Arrows are two-way because the pipeline did not curate directions.

1. D-fructose-1,6-bisphosphate D-glyceraldehyde-3-phosphate-lyase (glycerone-phosphate-forming), EC 4.1.2.13
   D-fructofuranose 1,6-bisphosphate(4-) <=> D-glyceraldehyde 3-phosphate + glycerone phosphate  (intracellular)
   Genes: Bcep1808_2741 or MetaCyc_GJNA_2812_MONOMER
   KEGG R01068, R01070

2. D-glyceraldehyde-3-phosphate:NAD+ oxidoreductase (phosphorylating), EC 1.2.1.12, 1.2.1.13, 1.2.1.59
   H(+) + NADH(2-) + 3-phosphonato-D-glyceroyl phosphate(4-) <=> D-glyceraldehyde 3-phosphate + NAD(+) + phosphate  (intracellular)
   Genes: Bcep1808_0612 or MetaCyc_GJNA_633_MONOMER
   KEGG R01061

3. D-glyceraldehyde-3-phosphate aldose-ketose-isomerase, EC 5.3.1.1
   glycerone phosphate <=> D-glyceraldehyde 3-phosphate  (intracellular)
   Genes: Bcep1808_2336 or MetaCyc_GJNA_2404_MONOMER
   KEGG R01015

4. D-glyceraldehyde-3-phosphate:NADP+ oxidoreductase (phosphorylating), EC 1.2.1.13, 1.2.1.59
   H(+) + 3-phosphonato-D-glyceroyl phosphate(4-) + NADPH <=> NADP(+) + D-glyceraldehyde 3-phosphate + phosphate  (intracellular)
   Genes: Bcep1808_0612
   KEGG R01063

5. D-glyceraldehyde-3-phosphate:ferredoxin oxidoreductase, EC 1.2.7.5, 1.2.7.6
   2 H(+) + 3-phospho-D-glycerate + 2 reduced ferredoxin <=> 2 oxidized ferredoxin + H2O + D-glyceraldehyde 3-phosphate  (intracellular)
   KEGG R07159

6. pyruvate:ferredoxin 2-oxidoreductase (CoA-acetylating), EC 1.2.7.-, 1.2.7.1
   H(+) + CO(2) + reduced ferredoxin + acetyl-CoA(4-) <=> CoA + oxidized ferredoxin + pyruvate  (intracellular)
   Genes: Bcep1808_1476 or Bcep1808_1764 or Bcep1808_1765 or Bcep1808_1766 or Bcep1808_2215 or Bcep1808_2216 or Bcep1808_2217 or Bcep1808_5423 or Bcep1808_5424 or Bcep1808_5425
   KEGG R01196

7. pyruvate:thiamin diphosphate acetaldehydetransferase (decarboxylating), EC 1.2.4.1, 2.2.1.6, 4.1.1.1
   H(+) + H(+) + pyruvate + Thiamine diphosphate <=> CO(2) + 2-Hydroxyethyl-ThPP  (intracellular)
   Genes: Bcep1808_1765 or Bcep1808_1766 or Bcep1808_2217 or Bcep1808_5425 or Bcep1808_0144 or Bcep1808_2348 or Bcep1808_2349 or Bcep1808_4169 or Bcep1808_1476 or Bcep1808_1764 or Bcep1808_2215 or Bcep1808_2216 or Bcep1808_5423 or Bcep1808_5424 or MetaCyc_GJNA_4013_MONOMER or MetaCyc_GJNA_1813_MONOMER or MetaCyc_GJNA_2275_MONOMER
   KEGG R00014

8. R03270, EC 1.2.4.1
   H(+) + [Dihydrolipoyllysine-residue acetyltransferase] S-acetyldihydrolipoyllysine + Thiamine diphosphate <=> 2-Hydroxyethyl-ThPP + Enzyme N6-(lipoyl)lysine  (intracellular)
   Genes: Bcep1808_1765 or Bcep1808_1766 or Bcep1808_2217 or Bcep1808_5425 or Bcep1808_1476 or Bcep1808_1764 or Bcep1808_2215 or Bcep1808_2216 or Bcep1808_5423 or Bcep1808_5424
   KEGG R03270

9. enzyme N6-(dihydrolipoyl)lysine:NAD+ oxidoreductase, EC 1.8.1.4
   H(+) + NADH(2-) + Enzyme N6-(lipoyl)lysine <=> dihydrolipoylprotein + NAD(+)  (intracellular)
   Genes: Bcep1808_1476 or Bcep1808_2215 or Bcep1808_5423 or Bcep1808_1474 or Bcep1808_1475 or Bcep1808_1764 or Bcep1808_1765 or Bcep1808_1766 or Bcep1808_2216 or Bcep1808_2217 or Bcep1808_5424 or Bcep1808_5425
   KEGG R07618

10. acetyl-CoA:enzyme N6-(dihydrolipoyl)lysine S-acetyltransferase, EC 2.3.1.12
   dihydrolipoylprotein + acetyl-CoA(4-) <=> CoA + [Dihydrolipoyllysine-residue acetyltransferase] S-acetyldihydrolipoyllysine  (intracellular)
   Genes: Bcep1808_1764 or Bcep1808_2216 or Bcep1808_5424 or Bcep1808_1476 or Bcep1808_1765 or Bcep1808_1766 or Bcep1808_2215 or Bcep1808_2217 or Bcep1808_5423 or Bcep1808_5425
   KEGG R02569

11. Acetaldehyde:NAD+ oxidoreductase, EC 1.17.1.4, 1.2.1.18, 1.2.1.19, 1.2.1.21, 1.2.1.22, 1.2.1.24, 1.2.1.28, 1.2.1.3, 1.2.1.31, 1.2.1.32, 1.2.1.36, 1.2.1.39, 1.2.1.41, 1.2.1.46, 1.2.1.47, 1.2.1.48, 1.2.1.5, 1.2.1.69, 1.2.1.8, 1.5.1.12
   H2O + acetaldehyde + NAD(+) <=> 2 H(+) + NADH(2-) + acetate  (intracellular)
   Genes: Bcep1808_0140 or Bcep1808_2504 or Bcep1808_3523 or Bcep1808_6684 or MetaCyc_GJNA_6773_MONOMER or MetaCyc_GJNA_6875_MONOMER or MetaCyc_GJNA_5685_MONOMER or MetaCyc_GJNA_6355_MONOMER or MetaCyc_GJNA_3599_MONOMER or MetaCyc_GJNA_3624_MONOMER or MetaCyc_GJNA_3923_MONOMER or MetaCyc_GJNA_4251_MONOMER or MetaCyc_GJNA_3229_MONOMER
   KEGG R00710

12. Acetate:CoA ligase (AMP-forming), EC 6.2.1.1
   diphosphate(3-) + AMP + acetyl-CoA(4-) <=> CoA + acetate + ATP  (intracellular)
   Genes: Bcep1808_2277 or Bcep1808_3336 or Bcep1808_5505 or Bcep1808_6566 or MetaCyc_GJNA_2339_MONOMER or MetaCyc_GJNA_6655_MONOMER
   KEGG R00235

13. Acetaldehyde:NADP+ oxidoreductase, EC 1.2.1.3, 1.2.1.4, 1.2.1.5
   H2O + NADP(+) + acetaldehyde <=> 2 H(+) + acetate + NADPH  (intracellular)
   Genes: Bcep1808_0140 or Bcep1808_2504 or Bcep1808_3523 or Bcep1808_6684
   KEGG R00711

14. Acetate:CoA ligase (ADP-forming), EC 6.2.1.13
   CoA + acetate + ATP <=> acetyl-CoA(4-) + ADP + phosphate  (intracellular)
   Genes: Bcep1808_2277 or Bcep1808_3336 or Bcep1808_5505 or Bcep1808_6566
   KEGG R00229

15. ethanol:NAD+ oxidoreductase, EC 1.1.1.1, 1.1.1.6, 1.1.1.71, 1.1.1.78
   H(+) + NADH(2-) + acetaldehyde <=> ethanol + NAD(+)  (intracellular)
   Genes: Bcep1808_1701 or Bcep1808_4603 or Bcep1808_4991 or Bcep1808_6339 or Bcep1808_6458 or Bcep1808_6708 or Bcep1808_6562
   KEGG R00754

16. ethanol:cytochrome c oxidoreductase, EC 1.1.2.8
   2 H(+) + 2 ferrocytochrome c + acetaldehyde <=> 2 ferricytochrome c + ethanol  (intracellular)
   Genes: Bcep1808_6562 or Bcep1808_1701 or Bcep1808_4603 or Bcep1808_4991 or Bcep1808_6339 or Bcep1808_6458 or Bcep1808_6708
   KEGG R05198

17. Ethanol:NADP+ oxidoreductase, EC 1.1.1.1, 1.1.1.184, 1.1.1.191, 1.1.1.2, 1.1.1.21, 1.1.1.215, 1.1.1.263, 1.1.1.265, 1.1.1.283, 1.1.1.71, 1.1.1.72, 1.1.1.79, 1.1.1.91
   H(+) + NADPH + acetaldehyde <=> ethanol + NADP(+)  (intracellular)
   Genes: Bcep1808_1701 or Bcep1808_4603 or Bcep1808_4991 or Bcep1808_6339 or Bcep1808_6458 or Bcep1808_6562 or Bcep1808_6708
   KEGG R00746

18. ethanol:cytochrome c oxidoreductase, EC 1.1.2.7
   2 H(+) + 2 a reduced cytochrome cL + acetaldehyde <=> ethanol + 2 Cytochrome cL  (intracellular)
   Genes: Bcep1808_1701 or Bcep1808_4603 or Bcep1808_4991 or Bcep1808_6339 or Bcep1808_6458 or Bcep1808_6562 or Bcep1808_6708
   KEGG R09127

19. (S)-Lactate:NAD+ oxidoreductase, EC 1.1.1.27
   H(+) + NADH(2-) + pyruvate <=> (S)-lactate + NAD(+)  (intracellular)
   Genes: MetaCyc_GJNA_4782_MONOMER
   KEGG R00703

20. GTP:oxaloacetate carboxy-lyase (adding GTP;phosphoenolpyruvate-forming), EC 4.1.1.32
   H(+) + oxaloacetate + GTP <=> CO(2) + GDP(2-) + phosphoenolpyruvate  (intracellular)
   Genes: Bcep1808_4996 or Bcep1808_2510 or MetaCyc_GJNA_5079_MONOMER
   KEGG R00431

21. ITP:oxaloacetate carboxy-lyase (adding ITP; phosphoenolpyruvate-forming), EC 4.1.1.32, 4.1.1.49
   H(+) + CO(2) + phosphoenolpyruvate + IDP <=> ITP(3-) + oxaloacetate  (intracellular)
   Genes: Bcep1808_4996 or Bcep1808_2510
   KEGG R00726

22. ATP:oxaloacetate carboxy-lyase (transphosphorylating;phosphoenolpyruvate-forming), EC 4.1.1.49
   CO(2) + ADP + phosphoenolpyruvate <=> ATP + oxaloacetate  (intracellular)
   Genes: Bcep1808_2510 or Bcep1808_4996
   KEGG R00341

23. ATP:pyruvate 2-O-phosphotransferase, EC 2.7.1.40
   pyruvate + ATP <=> H(+) + ADP + phosphoenolpyruvate  (intracellular)
   Genes: Bcep1808_2742 or Bcep1808_1742 or Bcep1808_1908 or MetaCyc_GJNA_2813_MONOMER
   KEGG R00200

24. 2-phospho-D-glycerate hydro-lyase (phosphoenolpyruvate-forming), EC 4.2.1.11
   H2O + phosphoenolpyruvate <=> 2-phospho-D-glycerate  (intracellular)
   Genes: Bcep1808_2186 or MetaCyc_GJNA_2244_MONOMER
   KEGG R00658

25. 2-Phospho-D-glycerate 2,3-phosphomutase, EC 5.4.2.1, 5.4.2.4
   3-phospho-D-glycerate <=> 2-phospho-D-glycerate  (intracellular)
   Genes: Bcep1808_0651 or Bcep1808_2957 or MetaCyc_GJNA_3958_MONOMER or MetaCyc_GJNA_2605_MONOMER or MetaCyc_GJNA_673_MONOMER or MetaCyc_GJNA_3030_MONOMER
   KEGG R01518

26. ATP:D-fructose-6-phosphate 1-phosphotransferase, EC 2.7.1.11
   H(+) + D-fructofuranose 1,6-bisphosphate(4-) + ADP <=> ATP + beta-D-fructofuranose 6-phosphate(2-)  (intracellular)
   Genes: Bcep1808_6309 or Bcep1808_0934 or MetaCyc_GJNA_6398_MONOMER
   KEGG R00756, R04779

27. D-Fructose-1,6-bisphosphate 1-phosphohydrolase, EC 3.1.3.11
   H2O + D-fructofuranose 1,6-bisphosphate(4-) <=> beta-D-fructofuranose 6-phosphate(2-) + phosphate  (intracellular)
   Genes: Bcep1808_0934 or Bcep1808_6309 or MetaCyc_GJNA_964_MONOMER
   KEGG R00762, R04780

28. alpha-D-Glucose 6-phosphate ketol-isomerase, EC 5.3.1.9
   beta-D-fructofuranose 6-phosphate(2-) <=> alpha-D-glucose 6-phosphate(2-)  (intracellular)
   Genes: Bcep1808_1849 or Bcep1808_3217 or MetaCyc_GJNA_1896_MONOMER or MetaCyc_GJNA_3290_MONOMER
   KEGG R02740

29. alpha-D-Glucose 1-phosphate 1,6-phosphomutase, EC 5.4.2.10, 5.4.2.2, 5.4.2.5, 5.4.2.6, 5.4.2.8
   alpha-D-glucose 6-phosphate(2-) <=> alpha-D-glucose 1-phosphate(2-)  (intracellular)
   Genes: Bcep1808_0826 or Bcep1808_6499
   KEGG R00959

30. alpha-D-Glucose 6-phosphate ketol-isomerase, EC 5.1.3.15, 5.3.1.9
   alpha-D-glucose 6-phosphate(2-) <=> beta-D-glucose 6-phosphate(2-)  (intracellular)
   Genes: Bcep1808_1849 or Bcep1808_3217
   KEGG R02739

31. D-glucose-6-phosphate aldose-ketose-isomerase, EC 5.3.1.9
   beta-D-fructofuranose 6-phosphate(2-) <=> beta-D-glucose 6-phosphate(2-)  (intracellular)
   Genes: Bcep1808_1849 or Bcep1808_3217 or MetaCyc_GJNA_1896_MONOMER or MetaCyc_GJNA_3290_MONOMER
   KEGG R00771, R03321

32. ATP:beta-D-glucose 6-phosphotransferase, EC 2.7.1.1, 2.7.1.2
   H(+) + beta-D-glucose 6-phosphate(2-) + ADP <=> beta-D-glucose + ATP  (intracellular)
   Genes: Bcep1808_0881 or MetaCyc_GJNA_905_MONOMER
   KEGG R01600

33. D-glucose 1-epimerase, EC 5.1.3.3
   beta-D-glucose <=> alpha-D-glucose  (intracellular)
   Genes: Bcep1808_5646 or Bcep1808_6453 or MetaCyc_GJNA_1319_MONOMER or MetaCyc_GJNA_5734_MONOMER or MetaCyc_GJNA_6542_MONOMER
   KEGG R01602

34. ATP:alpha-D-glucose 6-phosphotransferase, EC 2.7.1.1, 2.7.1.2
   H(+) + alpha-D-glucose 6-phosphate(2-) + ADP <=> ATP + alpha-D-glucose  (intracellular)
   Genes: Bcep1808_0881
   KEGG R01786

35. alpha-D-Glucose 6-phosphate phosphohydrolase, EC 3.1.3.9
   H2O + alpha-D-glucose 6-phosphate(2-) <=> phosphate + alpha-D-glucose  (intracellular)
   Genes: Bcep1808_0881
   KEGG R01788

36. Polyphosphate:D-glucose 6-phosphotransferase, EC 2.7.1.63
   an oligophosphate + alpha-D-glucose <=> an oligophosphate + alpha-D-glucose 6-phosphate(2-)  (intracellular)
   Genes: Bcep1808_0881
   KEGG R02189

37. Polyphosphate:D-glucose 6-phosphotransferase, EC 2.7.1.63
   beta-D-glucose + an oligophosphate <=> an oligophosphate + beta-D-glucose 6-phosphate(2-)  (intracellular)
   Genes: Bcep1808_0881
   KEGG R02187

38. ADP:D-glucose 6-phosphotransferase, EC 2.7.1.147
   H(+) + AMP + beta-D-glucose 6-phosphate(2-) <=> beta-D-glucose + ADP  (intracellular)
   Genes: Bcep1808_0881
   KEGG R09086

39. ADP:D-glucose 6-phosphotransferase, EC 2.7.1.147
   H(+) + AMP + alpha-D-glucose 6-phosphate(2-) <=> ADP + alpha-D-glucose  (intracellular)
   Genes: Bcep1808_0881
   KEGG R09085

40. ADP:D-fructose-6-phosphate 1-phosphotransferase, EC 2.7.1.146
   H(+) + AMP + D-fructofuranose 1,6-bisphosphate(4-) <=> ADP + beta-D-fructofuranose 6-phosphate(2-)  (intracellular)
   Genes: Bcep1808_0934 or Bcep1808_6309
   KEGG R05805, R09084

41. ATP:3-phospho-D-glycerate 1-phosphotransferase, EC 2.7.2.3
   3-phosphonato-D-glyceroyl phosphate(4-) + ADP <=> 3-phospho-D-glycerate + ATP  (intracellular)
   Genes: Bcep1808_2743 or MetaCyc_GJNA_2814_MONOMER
   KEGG R01512